Organism: Mus musculus (translated from human by orthology)

Regulation collected from pathway and interaction resources:
- Col9a3 acts on [this gene product] [CellTalkDB, Cellinker, Fantom5, HPRD, Ramilowski2015, connectomeDB2020, iTALK; PMID 32196115, 2446864]
- Fyn (Tyrosine-protein kinase Fyn) activates [this gene product] [HPRD, HPRD-phos, PhosphoPoint, PhosphoSite, SIGNOR, SPIKE, iPTMnet; PMID 7525550, 16713569]
- [this gene product] ([this gene product]) acts on [this gene product] [Baccin2019, CellChatDB, Cellinker; PMID 26198319, 32196115]
- Cadm4 (Cell adhesion molecule 4) acts on [this gene product] [Cellinker; PMID 31451613]
- Cd33 (Myeloid cell surface antigen CD33) acts on [this gene product] [Cellinker, Wojtowicz2020; PMID 32822567]
- Col2a1 (Collagen alpha-1(II) chain) acts on [this gene product] [CellTalkDB, Cellinker, EMBRACE, Fantom5, HPRD, Ramilowski2015, connectomeDB2020, iTALK; PMID 2446864]
- Col3a1 (Collagen alpha-1(III) chain) acts on [this gene product] [CellTalkDB, Cellinker, EMBRACE, Fantom5, HPRD, Ramilowski2015, connectomeDB2020, iTALK; PMID 2446864]
- Col9a1 acts on [this gene product] [CellTalkDB, Cellinker, Fantom5, HPRD, Ramilowski2015, connectomeDB2020, iTALK; PMID 2446864]
- Col9a2 acts on [this gene product] [CellTalkDB, Cellinker, Fantom5, HPRD, Ramilowski2015, connectomeDB2020, iTALK; PMID 2446864]
- Fn1 (Fibronectin) acts on [this gene product] [CellTalkDB, Cellinker, EMBRACE, Fantom5, HPRD, Ramilowski2015, connectomeDB2020, iTALK; PMID 11423128]
- Igsf10 (Immunoglobulin superfamily member 10) acts on [this gene product] [Cellinker, Wojtowicz2020; PMID 32822567]
- Il18bp (Interleukin-18-binding protein) acts on [this gene product] [Cellinker, Wojtowicz2020; PMID 32822567]
- Scn2b (Sodium channel regulatory subunit beta-2) acts on [this gene product] [Cellinker, Wojtowicz2020; PMID 32822567]
- Siglec12 (Sialic acid-binding Ig-like lectin 12) acts on [this gene product] [Cellinker, Wojtowicz2020; PMID 32822567]
- Siglec15 acts on [this gene product] [Cellinker, Wojtowicz2020; PMID 32822567]
- Siglech acts on [this gene product] [Cellinker, Wojtowicz2020; PMID 32822567]
- Sox10 (Transcription factor SOX-10) activates [this gene product] [SPIKE; PMID 18634568]
- Sox10 (Transcription factor SOX-10) induces transcription of [this gene product] [ExTRI, HOCOMOCO, TFactS, TFe, DoRothEA confidence A; PMID 17325040]
- Phosphorylation at Tyr621 by Fyn [HPRD, KEA, SIGNOR; PMID 7525550]
- Binding partners, no direction known: Mbp [HPRD, SPIKE; PMID 12237860, 16713569]; Prnp [HPRD, SPIKE; PMID 15146195, 16713569]

Target: Mag
Identifier: P20917
Protein name: Myelin-associated glycoprotein